Inositol phosphate metabolism - Sphingobacterium paramultivorum
KEGG pathway spay00562
Organism: Sphingobacterium paramultivorum (Prokaryotes > Bacteria > Bacteroidota > Sphingobacterium)
The steps and any description are KEGG's general ones. This genome's genes are matched to them by orthology.
Only part of this genome's gene assignments is listed here.
Class: Metabolism > Carbohydrate metabolism

[Reactions]
* 1-Phosphatidyl-D-myo-inositol => Inositol 1-phosphate. 1-Phosphatidyl-D-myo-inositol + H2O <=> Inositol 1-phosphate + 1,2-Diacyl-sn-glycerol (R03332, EC 3.1.4.3). Catalysed by phospholipase C: HS960_19265.
